MapMan bin: Photosynthesis > calvin cycle > ribulose-1,5-bisphosphat carboxylase/oxygenase (RuBisCo) activity > RuBisCo assembly > assembly factor (BSD2)
Species: Glycine max
Database: MapMan bin assignment (PLAZA 5.0)
Identifier: 1.2.1.2.7
Parent bin: Photosynthesis > calvin cycle > ribulose-1,5-bisphosphat carboxylase/oxygenase (RuBisCo) activity > RuBisCo assembly

Genes assigned to this bin (6):
Glyma.04G067500, LOC100305797, LOC100306315, LOC100500330, LOC100788324, LOC100808293
